Menaquinone biosynthesis in Halococcoides cellulosivorans HArcel1T

Genome GCF_003058365.1 (Euryarchaeota); 6 of 12 orthologous groups present.

- MenF, Isochorismate synthase (COG1169; EC 5.4.4.2): HARCEL1_RS09130 (WP_108382657.1, 430 aa)
  chorismate = isochorismate
- MenD, 2-succinyl-5-enolpyruvyl-6-hydroxy-3-cyclohexene-1-carboxylate synthase (COG1165; EC 2.2.1.9): HARCEL1_RS09125 (WP_108382654.1, 589 aa)
  isochorismate + 2-oxoglutarate + H(+) = 5-enolpyruvoyl-6-hydroxy-2-succinyl-cyclohex-3-ene-1-carboxylate + CO2
- MenH, 2-succinyl-6-hydroxy-2,4-cyclohexadiene-1-carboxylate synthase (COG0596; EC 4.2.99.20): HARCEL1_RS00075 (WP_108380596.1, 258 aa), HARCEL1_RS02040 (WP_108380945.1, 306 aa), HARCEL1_RS02705 (WP_159076991.1, 280 aa), HARCEL1_RS06330 (WP_108381713.1, 306 aa), HARCEL1_RS13000 (WP_108383980.1, 287 aa)
  5-enolpyruvoyl-6-hydroxy-2-succinyl-cyclohex-3-ene-1-carboxylate = (1R,6R)-6-hydroxy-2-succinyl-cyclohexa-2,4-diene-1-carboxylate + pyruvate
- MenE/FadK, O-succinylbenzoic acid-CoA ligase (COG0318; EC 6.2.1.26): HARCEL1_RS07080 (WP_108381855.1, 491 aa)
  2-succinylbenzoate + ATP + CoA = 2-succinylbenzoyl-CoA + AMP + diphosphate
- MenB, 1,4-dihydroxy-2-naphthoyl-CoA synthase (COG0447; EC 4.1.3.36): HARCEL1_RS07555 (WP_108381958.1, 303 aa)
  2-succinylbenzoyl-CoA + H(+) = 1,4-dihydroxy-2-naphthoyl-CoA + H2O
- MenA, 1,4-dihydroxy-2-naphthoate polyprenyltransferase (COG1575; EC 2.5.1.74): HARCEL1_RS07090 (WP_108381857.1, 319 aa)
  an all-trans-polyprenyl diphosphate + 1,4-dihydroxy-2-naphthoate + H(+) = a 2-demethylmenaquinol + CO2 + diphosphate
Not found in this genome: MenC (COG1441), FadM (COG0824), MqnA (COG1427), Add (COG1816), MtnN (COG0775), MqnD (COG2107)
